A KEGG organism pathway
Organism: Hirundo rustica (Barn swallow) (Eukaryotes > Animals > Birds > Passeriformes)
Genes are placed on KEGG's reference pathway by orthology. The organism may not use every step.

Interactions and regulation (reference wiring, genes placed by orthology):
- CD58 activates CD2.
- CLDN10 group (CLDN10, CLDN14, CLDN34, CLDN20, CLDN23, CLDN22, CLDN11, CLDN16, CLDN18, CLDN1, CLDN12, CLDN5, CLDN3, CLDN2, CLDN19, CLDN25, 120757402 [CLDN], 120761287 [CLDN], 120761289 [CLDN], 120762319 [CLDN], 120765414 [CLDN], 120765506 [CLDN]) binds CLDN10 group.
- OCLN binds OCLN.
- NECTIN3 binds NECTIN1.
- 120748806 [CD80] activates CD28, CTLA4 and CD274.
- CD86 activates CD28 and CTLA4.
- ICOSLG activates ICOS, CD28 and CTLA4.
- VSIR activates IGSF11.
- CD274 activates 120748806 [CD80].
- JAM2 binds JAM2 and JAM3.
- JAM3 binds JAM2 and JAM3.
- 120762658 [ESAM] binds 120762658 [ESAM].
- CDH5 binds CDH5.
- JAM3 binds ITGB2.
- CDH2 activates CDH2.
- NCAM2/NCAM1 binds NCAM2/NCAM1.
- CADM1 binds CADM1.
- NEGR1 binds NEGR1.
- NFASC binds the complex of CNTNAP1 + CNTN1.
- CNTN2 binds the complex of CNTNAP2 + CNTN2.
- NECTIN1 activates NECTIN1.
- CDH1 activates CDH1.
- CD274 activates PDCD1.
- CD40 binds CD40LG.
- PECAM1 binds PECAM1.
- XG/CD99/CD99L2 binds XG/CD99/CD99L2.
- The complex of ITGA9 + ITGB1 activates VCAM1.
- VCAM1 binds ITGA4.
- JAM2 binds the complex of ITGB1 + ITGA4.
- The complex of ITGB1 + ITGA4 activates VCAM1.
- LRRC4C activates NTNG1.
- MPZ binds MPZ.
- CDH1 binds CDH1.
- CDH2 binds CDH2.
- 120765532 [PDCD1LG2] activates PDCD1.
- ALCAM binds CD6.
- CD40LG activates CD40.
- CD28 activates 120748806 [CD80].
- CD58 binds CD2.
- JAM3 binds ITGB2.
- SELP binds SELPLG.
- SELPLG activates SELP and SELE.
- SELE binds GLG1.
- MADCAM1 binds ITGA4.
- NRXN1/NRXN3 activates NLGN4X/NLGN1/NLGN3.
- PTPRS binds SLITRK1 group (SLITRK1, SLITRK2, SLITRK5, SLITRK6).
- PTPRD binds SLITRK3.
- ITGB2 activates CD226.
- PECAM1 activates PECAM1.
- CNTN1 activates NRCAM.
- NCAM2/NCAM1 activates NCAM2/NCAM1.
- CADM3 binds CADM3.
- PTPRM binds PTPRM.
- NFASC binds the complex of CNTNAP1 + CNTN1.
- CDH3 binds CDH3.
- 120762482 [JAML] binds CXADR.
- CNTN2 binds CNTN2.
- CNTN2 binds the complex of CNTNAP2 + CNTN2.
- CDH4 activates CDH4.
- CDH15 binds CDH15.

Genes:
- CD40 (120759965): tumor necrosis factor receptor superfamily member 5 isoform X1 [K03160]
- CD40LG (120764982): CD40 ligand [K03161]
- 120748806: T-lymphocyte activation antigen CD80-like [K05412]
- CD86 (120749017): T-lymphocyte activation antigen CD86 [K05413]
- CDH1 (120757590): cadherin-1 [K05689]
- PTPRM (120753116): receptor-type tyrosine-protein phosphatase mu [K05693; EC 3.1.3.48]
- PTPRF (120756535): receptor-type tyrosine-protein phosphatase F [K05695; EC 3.1.3.48]
- ITGB1 (120749084): integrin beta-1 isoform X1 [K05719]
- NECTIN1 (120762631): nectin-1 isoform X1 [K06081]
- CLDN10 (120748970): claudin-10 isoform X1 [K06087]
- CLDN14 (120749155): claudin-14 [K06087]
- CLDN34 (120749502): claudin-34 [K06087]
- CLDN20 (120750321): claudin-20 [K06087]
- CLDN23 (120753186): claudin-23 [K06087]
- CLDN22 (120753447): claudin-22 [K06087]
- CLDN11 (120757033): claudin-11 [K06087]
- CLDN16 (120757284): claudin-16 [K06087]
- CLDN18 (120757304): claudin-18 isoform X1 [K06087]
- CLDN1 (120757337): claudin-1 [K06087]
- 120757402: claudin-19-like [K06087]
- CLDN12 (120758758): claudin-12 [K06087]
- CLDN5 (120760354): claudin-5 [K06087]
- 120761287: claudin-4-like [K06087]
- 120761289: claudin-4-like [K06087]
- CLDN3 (120761327): LOW QUALITY PROTEIN: claudin-3 [K06087]
- CLDN2 (120762005): claudin-2 [K06087]
- CLDN19 (120762293): claudin-19 [K06087]
- 120762319: claudin-16-like isoform X1 [K06087]
- CLDN25 (120762618): putative claudin-25 [K06087]
- 120765414: claudin-8-like [K06087]
- 120765506: claudin-8-like [K06087]
- OCLN (120748150): occludin [K06088]
- SDC1 (120751108): syndecan-1 [K06257]
- CD2 (120749254): T-cell surface antigen CD2 [K06449]
- CD4 (120748906): T-cell surface glycoprotein CD4 [K06454]
- CD6 (120753722): T-cell differentiation antigen CD6 [K06456]
- 120753353: T-cell surface glycoprotein CD8 alpha chain-like [K06458]
- CD8B (120753355): T-cell surface glycoprotein CD8 beta chain isoform X1 [K06459]
- ITGB2 (120755000): integrin beta-2 [K06464]
- CD28 (120755254): T-cell-specific surface glycoprotein CD28 [K06470]
- PECAM1 (120760807): platelet endothelial cell adhesion molecule isoform X1 [K06471]
- CD34 (120762930): hematopoietic progenitor cell antigen CD34 isoform X1 [K06474]
- PTPRC (120756815): receptor-type tyrosine-protein phosphatase C isoform X1 [K06478; EC 3.1.3.48]
- ITGA4 (120754962): integrin alpha-4 [K06483]
- ITGA6 (120754919): integrin alpha-6 isoform X1 [K06485]
- ITGAV (120754943): integrin alpha-V [K06487]
- NCAM2 (120749061): neural cell adhesion molecule 2 [K06491]
- NCAM1 (120762496): neural cell adhesion molecule 1 isoform X9 [K06491]
- CD58 (120766076): lymphocyte function-associated antigen 3 [K06492]
- SELE (120756551): E-selectin [K06494]
- SELP (120756555): P-selectin isoform X1 [K06496]
- XG (120749040): glycoprotein Xg [K06520]
- CD99 (120749521): CD99 antigen isoform X1 [K06520]
- CD99L2 (120762013): CD99 antigen-like protein 2 [K06520]
- VCAM1 (120756837): vascular cell adhesion protein 1 isoform X1 [K06527]
- CDH5 (120757582): cadherin-5 [K06533]
- CTLA4 (120755238): cytotoxic T-lymphocyte protein 4 [K06538]
- SELPLG (120760522): P-selectin glycoprotein ligand 1 [K06544]
- ALCAM (120749059): CD166 antigen isoform X2 [K06547]
- CD226 (120764960): LOW QUALITY PROTEIN: CD226 antigen [K06567]
- ITGA8 (120759826): integrin alpha-8 [K06584]
- ITGA9 (120748889): integrin alpha-9 isoform X1 [K06585]
- ITGB8 (120751760): integrin beta-8 [K06591]
- NECTIN3 (120748886): nectin-3 isoform X1 [K06592]
- 120765532: programmed cell death 1 ligand 2-like [K06708]
- ICOSLG (120749664): ICOS ligand [K06710]
- ICOS (120755263): inducible T-cell costimulator [K06713]
- JAM2 (120748527): junctional adhesion molecule B isoform X1 [K06735]
- CDH2 (120763900): cadherin-2 [K06736]
- PDCD1 (120757217): programmed cell death protein 1 [K06744]
- CD274 (120765531): programmed cell death 1 ligand 1 [K06745]
- VTCN1 (120748809): immune costimulatory protein B7-H4 [K06747]
- NRCAM (120751382): neuronal cell adhesion molecule [K06756]
- NFASC (120762955): neurofascin [K06757]
- CNTN1 (120751730): contactin-1 [K06759]
- CNTN2 (120762683): contactin-2 [K06760]
- NEO1 (120758993): neogenin [K06766]
- MPZ (120748331): LOW QUALITY PROTEIN: myelin protein P0 [K06770]
- NEGR1 (120756795): neuronal growth regulator 1 isoform X1 [K06775]
- PTPRD (120765148): receptor-type tyrosine-protein phosphatase delta [K06777; EC 3.1.3.48]
- PTPRS (120763342): receptor-type tyrosine-protein phosphatase S [K06778; EC 3.1.3.48]
- MADCAM1 (120763464): mucosal vascular addressin cell adhesion molecule 1 [K06779]
- CADM3 (120764323): cell adhesion molecule 3 [K06780]
- CADM1 (120762513): cell adhesion molecule 1 isoform X1 [K06781]
- JAM3 (120762533): junctional adhesion molecule C [K06785]
- 120762658: endothelial cell adhesion molecule [K06787]
- CXADR (120748977): coxsackievirus and adenovirus receptor isoform X1 [K06788]
- IGSF11 (120749076): immunoglobulin superfamily member 11 isoform X1 [K06791]
- VCAN (120765747): versican core protein [K06793]
- CDH3 (120757591): cadherin-3 [K06796]
- CDH4 (120760048): cadherin-4 [K06797]
- CDH15 (120757736): cadherin-15 [K06809]
- GLG1 (120757588): Golgi apparatus protein 1 [K06816]
- NRXN1 (120751281): LOW QUALITY PROTEIN: neurexin-1 [K07377]
- NRXN3 (120753631): neurexin 3 isoform X2 [K07377]
- NLGN4X (120749108): neuroligin-4, X-linked isoform X1 [K07378]
- NLGN1 (120757066): neuroligin-1 isoform X1 [K07378]
- NLGN3 (120762075): neuroligin-3 isoform X1 [K07378]
- CNTNAP1 (120763738): contactin associated protein 1 [K07379]
- CNTNAP2 (120749886): contactin associated protein-like 2 [K07380]
- NTNG1 (120756580): netrin-G1 [K07522]
- LRRC4C (120754563): netrin-G1 ligand [K07523]
- SDC2 (120756122): syndecan-2 [K16336]
- SDC3 (120763088): syndecan-3 isoform X1 [K16337]
- SDC4 (120760227): syndecan-4 isoform X1 [K16338]
- NTNG2 (120761654): netrin-G2 [K16359]
- VSIR (120755548): V-type immunoglobulin domain-containing suppressor of T-cell activation [K23268]
- SLITRK1 (120748717): SLIT and NTRK-like protein 1 [K25832]
- SLITRK2 (120762145): SLIT and NTRK-like protein 2 [K25833]
- SLITRK3 (120757306): SLIT and NTRK-like protein 3 [K25834]
- SLITRK5 (120748816): SLIT and NTRK-like protein 5 [K25836]
- SLITRK6 (120748898): SLIT and NTRK-like protein 6 [K25837]
- 120762482: junctional adhesion molecule-like [K28137]

This pathway is Cell adhesion molecules - Hirundo rustica (Barn swallow).
KEGG pathway hrt04514
Class: Environmental Information Processing > Signaling molecules and interaction
